Pyridoxal 5'-phosphate salvage in Pseudaminobacter salicylatoxidans

Class: Cofactor metabolism. Proteins placed by automatic annotation (unreviewed entries).

Sub-pathway: pyridoxal 5'-phosphate from pyridoxine 5'-phosphate
Step 1 of 1: pyridoxal 5'-phosphate synthase (EC 1.4.3.5). Genes: pdxH (C7441_103303, A0A316CTG9)
  pyridoxine 5'-phosphate + O2 = pyridoxal 5'-phosphate + H2O2 [RHEA:15149]
  pyridoxamine 5'-phosphate + O2 + H2O = pyridoxal 5'-phosphate + H2O2 + NH4(+) [RHEA:15817]
